# Streptomycin biosynthesis - Methanocaldococcus bathoardescens
KEGG pathway mjh00521
Organism: Methanocaldococcus bathoardescens (Prokaryotes > Archaea > Methanobacteriota > Methanocaldococcus)
The steps and any description are KEGG's general ones. This genome's genes are matched to them by orthology.
Class: Metabolism > Biosynthesis of other secondary metabolites

dTDP-L-Rha biosynthesis, Glc-1P => dTDP-L-Rha (module M00793, complete in this genome)
1) D-Glucose 1-phosphate => dTDP-glucose. dTTP + D-Glucose 1-phosphate <=> Diphosphate + dTDP-glucose (R02328, EC 2.7.7.24). Catalysed by glucose-1-phosphate thymidylyltransferase: JH146_0085; UDP-N-acetylglucosamine diphosphorylase / glucose-1-phosphate thymidylyltransferase / UDP-N-acetylgalactosamine diphosphorylase / glucosamine-1-phosphate N-acetyltransferase / galactosamine-1-phosphate N-acetyltransferase: JH146_0795.
2) dTDP-glucose => dTDP-4-oxo-6-deoxy-D-glucose. dTDP-glucose <=> dTDP-4-oxo-6-deoxy-D-glucose + H2O (R06513, EC 4.2.1.46). Catalysed by dTDP-glucose 4,6-dehydratase: JH146_0084.
3) dTDP-4-oxo-6-deoxy-D-glucose <=> dTDP-4-dehydro-beta-L-rhamnose (R06514, EC 5.1.3.13). Catalysed by dTDP-4-dehydrorhamnose 3,5-epimerase: JH146_0086.
4) dTDP-4-dehydro-beta-L-rhamnose => dTDP-L-rhamnose. dTDP-L-rhamnose + NADP+ <=> dTDP-4-dehydro-beta-L-rhamnose + NADPH + H+ (R02777, EC 1.1.1.133). Catalysed by dTDP-4-dehydrorhamnose reductase: JH146_0082.

Further reactions
* 1D-myo-Inositol 3-phosphate => myo-Inositol. 1D-myo-Inositol 3-phosphate + H2O <=> myo-Inositol + Orthophosphate (R01187, EC 3.1.3.25). Catalysed by myo-inositol-1(or 4)-monophosphatase: JH146_0768.

Modules complete in this genome
* dTDP-L-Rha biosynthesis, Glc-1P => dTDP-L-Rha (M00793)
